# Glycolysis / Gluconeogenesis - Thermoleptolyngbya oregonensis
KEGG pathway tog00010
Organism: Thermoleptolyngbya oregonensis (Prokaryotes > Bacteria > Cyanobacteriota > Thermoleptolyngbya)
The steps and any description are KEGG's general ones. This genome's genes are matched to them by orthology.
Class: Metabolism > Carbohydrate metabolism

Glycolysis, core module involving three-carbon compounds (module M00002, complete in this genome)
1) Glycerone phosphate <=> D-Glyceraldehyde 3-phosphate. D-Glyceraldehyde 3-phosphate <=> Glycerone phosphate (R01015, EC 5.3.1.1). Catalysed by triosephosphate isomerase (TIM): HNI00_10880.
2) D-Glyceraldehyde 3-phosphate <=> 3-Phospho-D-glyceroyl phosphate. D-Glyceraldehyde 3-phosphate + Orthophosphate + NAD+ <=> 3-Phospho-D-glyceroyl phosphate + NADH + H+ (R01061, EC 1.2.1.12, 1.2.1.59). Catalysed by glyceraldehyde 3-phosphate dehydrogenase (phosphorylating): gap (HNI00_11575); glyceraldehyde-3-phosphate dehydrogenase (NAD(P)+) (phosphorylating): HNI00_05425. Alternatively: D-Glyceraldehyde 3-phosphate + Orthophosphate + NADP+ <=> 3-Phospho-D-glyceroyl phosphate + NADPH + H+ (R01063, EC 1.2.1.59). Catalysed by glyceraldehyde-3-phosphate dehydrogenase (NAD(P)+) (phosphorylating): HNI00_05425.
3) 3-Phospho-D-glyceroyl phosphate <=> 3-Phospho-D-glycerate. ATP + 3-Phospho-D-glycerate <=> ADP + 3-Phospho-D-glyceroyl phosphate (R01512, EC 2.7.2.3). Catalysed by phosphoglycerate kinase: HNI00_08620.
4) 3-Phospho-D-glycerate <=> 2-Phospho-D-glycerate. 2-Phospho-D-glycerate <=> 3-Phospho-D-glycerate (R01518, EC 5.4.2.11, 5.4.2.12). Catalysed by 2,3-bisphosphoglycerate-dependent phosphoglycerate mutase: HNI00_13540; 2,3-bisphosphoglycerate-independent phosphoglycerate mutase: HNI00_20595.
5) 2-Phospho-D-glycerate <=> Phosphoenolpyruvate. 2-Phospho-D-glycerate <=> Phosphoenolpyruvate + H2O (R00658, EC 4.2.1.11). Catalysed by enolase 1/2/3: eno (HNI00_03235).
6) Phosphoenolpyruvate => Pyruvate. ATP + Pyruvate <=> ADP + Phosphoenolpyruvate (R00200, EC 2.7.1.40). Catalysed by pyruvate kinase: pyk (HNI00_00555), pyk (HNI00_13535).

Pyruvate oxidation, pyruvate => acetyl-CoA (module M00307, complete in this genome)
1) Pyruvate + Thiamin diphosphate => 2-(alpha-Hydroxyethyl)thiamine diphosphate. Pyruvate + Thiamin diphosphate <=> 2-(alpha-Hydroxyethyl)thiamine diphosphate + CO2 (R00014, EC 1.2.4.1). Catalysed by pyruvate dehydrogenase E1 component subunit alpha: pdhA (HNI00_10425); pyruvate dehydrogenase E1 component subunit beta: HNI00_15375.
2) 2-(alpha-Hydroxyethyl)thiamine diphosphate + Enzyme N6-(lipoyl)lysine <=> [Dihydrolipoyllysine-residue acetyltransferase] S-acetyldihydrolipoyllysine + Thiamin diphosphate (R03270, EC 1.2.4.1). Catalysed by pyruvate dehydrogenase E1 component subunit alpha: pdhA; pyruvate dehydrogenase E1 component subunit beta: HNI00_15375.
3) [Dihydrolipoyllysine-residue acetyltransferase] S-acetyldihydrolipoyllysine <=> Acetyl-CoA + Enzyme N6-(dihydrolipoyl)lysine. Acetyl-CoA + Enzyme N6-(dihydrolipoyl)lysine <=> CoA + [Dihydrolipoyllysine-residue acetyltransferase] S-acetyldihydrolipoyllysine (R02569, EC 2.3.1.12). Catalysed by pyruvate dehydrogenase E2 component (dihydrolipoyllysine-residue acetyltransferase): HNI00_06295.
- Alternative to steps 1-3: Pyruvate => Acetyl-CoA. Pyruvate + CoA + NAD+ <=> Acetyl-CoA + CO2 + NADH + H+ (R00209, EC 1.2.1.104). Catalysed by pyruvate dehydrogenase E1 component subunit alpha: pdhA; pyruvate dehydrogenase E1 component subunit beta: HNI00_15375; dihydrolipoyl dehydrogenase: lpdA (HNI00_19005); pyruvate dehydrogenase E2 component (dihydrolipoyllysine-residue acetyltransferase): HNI00_06295.
4) Enzyme N6-(dihydrolipoyl)lysine <=> Enzyme N6-(lipoyl)lysine. Enzyme N6-(dihydrolipoyl)lysine + NAD+ <=> Enzyme N6-(lipoyl)lysine + NADH + H+ (R07618, EC 1.8.1.4). Catalysed by dihydrolipoyl dehydrogenase: lpdA.

Glycolysis (Embden-Meyerhof pathway), glucose => pyruvate (module M00001, partly present)
1) alpha-D-Glucose => alpha-D-Glucose 6-phosphate. ATP + alpha-D-Glucose <=> ADP + alpha-D-Glucose 6-phosphate (R01786, EC 2.7.1.2). Catalysed by glucokinase: HNI00_03745; glucokinase: HNI00_21495. Alternatively: Polyphosphate + alpha-D-Glucose <=> Polyphosphate + alpha-D-Glucose 6-phosphate (R02189, EC 2.7.1.63). Catalysed by polyphosphate glucokinase: HNI00_20225.
2) alpha-D-Glucose 6-phosphate <=> D-Fructose 6-phosphate (R13199, EC 5.3.1.9). Catalysed by glucose-6-phosphate isomerase: HNI00_03130.
3) D-Fructose 6-phosphate => D-Fructose 1,6-bisphosphate. Reaction R00756 or R05805. No gene is listed for this step.
4) D-Fructose 1,6-bisphosphate <=> Glycerone phosphate + D-Glyceraldehyde 3-phosphate (R01068, EC 4.1.2.13). Catalysed by fructose-bisphosphate aldolase, class II: fba (HNI00_17810).
5) Glycerone phosphate <=> D-Glyceraldehyde 3-phosphate. Reaction R01015 (HNI00_10880), as in step 1 of module M00002.
6) D-Glyceraldehyde 3-phosphate <=> 3-Phospho-D-glyceroyl phosphate. Reaction R01061 (gap, HNI00_05425), as in step 2 of module M00002. Alternatively: Reaction R01063 (HNI00_05425), as in step 2 of module M00002.
7) 3-Phospho-D-glyceroyl phosphate <=> 3-Phospho-D-glycerate. Reaction R01512 (HNI00_08620), as in step 3 of module M00002.
8) 3-Phospho-D-glycerate <=> 2-Phospho-D-glycerate. Reaction R01518 (HNI00_13540, HNI00_20595), as in step 4 of module M00002.
9) 2-Phospho-D-glycerate <=> Phosphoenolpyruvate. Reaction R00658 (eno), as in step 5 of module M00002.
10) Phosphoenolpyruvate => Pyruvate. Reaction R00200 (pyk), as in step 6 of module M00002.

Further reactions
- D-Fructose 1,6-bisphosphate => D-Fructose 6-phosphate. D-Fructose 1,6-bisphosphate + H2O <=> D-Fructose 6-phosphate + Orthophosphate (R00762, EC 3.1.3.11). Catalysed by fructose-1,6-bisphosphatase I: fbp (HNI00_05655); fructose-1,6-bisphosphatase II / sedoheptulose-1,7-bisphosphatase: glpX (HNI00_20195).
- beta-D-Glucose => beta-D-Glucose 6-phosphate. ATP + beta-D-Glucose <=> ADP + beta-D-Glucose 6-phosphate (R01600, EC 2.7.1.2). Catalysed by glucokinase: HNI00_03745; glucokinase: HNI00_21495.
- beta-D-Glucose => beta-D-Glucose 6-phosphate. Polyphosphate + beta-D-Glucose <=> Polyphosphate + beta-D-Glucose 6-phosphate (R02187, EC 2.7.1.63). Catalysed by polyphosphate glucokinase: HNI00_20225.
- alpha-D-Glucose 6-phosphate <=> beta-D-Glucose 6-phosphate (R02739, EC 5.3.1.9). Catalysed by glucose-6-phosphate isomerase: HNI00_03130.
- alpha-D-Glucose 6-phosphate <=> beta-D-Fructose 6-phosphate (R02740, EC 5.3.1.9). Catalysed by glucose-6-phosphate isomerase: HNI00_03130.
- Pyruvate <=> Phosphoenolpyruvate. ATP + Pyruvate + H2O <=> AMP + Phosphoenolpyruvate + Orthophosphate (R00199, EC 2.7.9.2). Catalysed by pyruvate, water dikinase: HNI00_03250, ppsA (HNI00_16875), HNI00_17485.
- Acetate => Acetyl-CoA. ATP + Acetate + CoA <=> AMP + Diphosphate + Acetyl-CoA (R00235, EC 6.2.1.1). Catalysed by acetyl-CoA synthetase: acs (HNI00_04925).
- Ethanol <=> Acetaldehyde. Ethanol + NAD+ <=> Acetaldehyde + NADH + H+ (R00754, EC 1.1.1.1). Catalysed by acetaldehyde dehydrogenase / alcohol dehydrogenase: adhE (HNI00_16895).
- D-Glucose 1-phosphate <=> alpha-D-Glucose 6-phosphate (R00959, EC 5.4.2.2). Catalysed by phosphoglucomutase: HNI00_13550.
- D-Glucose => alpha-D-Glucose 6-phosphate. Protein N(pi)-phospho-L-histidine + D-Glucose <=> Protein histidine + alpha-D-Glucose 6-phosphate (R02738, EC 2.7.1.199). Catalysed by glucose PTS system EIICB or EIICBA component: HNI00_01260.

Modules complete in this genome
- Glycolysis, core module involving three-carbon compounds (M00002)
- Pyruvate oxidation, pyruvate => acetyl-CoA (M00307)
